Cell cycle organisation > mitosis and meiosis > chromosome segregation > kinetochore proteins > NDC80 outer kinetochore complex > component NDC80
Oryza sativa Kitaake, MapMan bin assignment (PLAZA 5.0)

Identifier: 13.3.2.3.2.1
Parent bin: Cell cycle organisation > mitosis and meiosis > chromosome segregation > kinetochore proteins > NDC80 outer kinetochore complex

Genes assigned to this bin (1):
- OsKitaake08g181800
